Path2Models BMID000000142733: Citrate cycle (TCA cycle)
Organism: Thielavia heterothallica (strain ATCC 42464 / BCRC 31852 / DSM 1799)
26 reactions and 32 genes.
The model assigns no subsystems; reactions are grouped by the KEGG pathway of their KEGG reaction, so a group may be only a fragment of its pathway. Arrows are two-way because the pipeline did not curate directions.

1. oxalosuccinate carboxy-lyase (2-oxoglutarate-forming), EC 1.1.1.41, 1.1.1.42, 4.1.1.-
   H(+) + oxalatosuccinate(3-) <-> CO(2) + 2-oxoglutarate  (intracellular)
   Genes: MYCTH_2307328 or MYCTH_2132657 or MYCTH_2295514
   KEGG R00268

2. R00621, EC 1.2.4.2
   2 H(+) + 2-oxoglutarate + Thiamine diphosphate <-> CO(2) + 3-Carboxy-1-hydroxypropyl-ThPP  (intracellular)
   Genes: MYCTH_2312383
   KEGG R00621

3. R03316, EC 1.2.4.2
   [Dihydrolipoyllysine-residue succinyltransferase] S-succinyldihydrolipoyllysine + Thiamine diphosphate <-> 3-Carboxy-1-hydroxypropyl-ThPP + Enzyme N6-(lipoyl)lysine  (intracellular)
   Genes: MYCTH_2312383
   KEGG R03316

4. R03270, EC 1.2.4.1
   H(+) + [Dihydrolipoyllysine-residue acetyltransferase] S-acetyldihydrolipoyllysine + Thiamine diphosphate <-> 2-Hydroxyethyl-ThPP + Enzyme N6-(lipoyl)lysine  (intracellular)
   Genes: MYCTH_2297263 or MYCTH_2303832 or MYCTH_2080603 or MYCTH_2309210
   KEGG R03270

5. pyruvate:thiamin diphosphate acetaldehydetransferase (decarboxylating), EC 1.2.4.1, 2.2.1.6, 4.1.1.1
   H(+) + H(+) + pyruvate + Thiamine diphosphate <-> CO(2) + 2-Hydroxyethyl-ThPP  (intracellular)
   Genes: MYCTH_2297263 or MYCTH_2303832 or MYCTH_2085059 or MYCTH_2299597 or MYCTH_2080603 or MYCTH_2309210
   KEGG R00014

6. ATP:oxaloacetate carboxy-lyase (transphosphorylating;phosphoenolpyruvate-forming), EC 4.1.1.49
   CO(2) + ADP + phosphoenolpyruvate <-> ATP + oxaloacetate  (intracellular)
   Genes: MYCTH_2315623
   KEGG R00341

7. acetyl-CoA:oxaloacetate C-acetyltransferase [(pro-S)-carboxymethyl-forming, ADP-phosphorylating], EC 2.3.3.8, 4.1.3.6
   CoA + citrate + ATP <-> acetyl-CoA(4-) + oxaloacetate + ADP + phosphate  (intracellular)
   Genes: MYCTH_2312808 or MYCTH_2316731 or MYCTH_2311062 or MYCTH_2312570
   KEGG R00352

8. acetyl-CoA:enzyme N6-(dihydrolipoyl)lysine S-acetyltransferase, EC 2.3.1.12
   dihydrolipoylprotein + acetyl-CoA(4-) <-> CoA + [Dihydrolipoyllysine-residue acetyltransferase] S-acetyldihydrolipoyllysine  (intracellular)
   Genes: MYCTH_2080603 or MYCTH_2297263 or MYCTH_2303832 or MYCTH_2309210
   KEGG R02569

9. acetyl-CoA:oxaloacetate C-acetyltransferase (thioester-hydrolysing), EC 2.3.3.1, 2.3.3.3, 4.1.3.7
   H2O + acetyl-CoA(4-) + oxaloacetate <-> H(+) + CoA + citrate  (intracellular)
   Genes: MYCTH_2311062 or MYCTH_2312570 or MYCTH_2312808 or MYCTH_2316731
   KEGG R00351

10. citrate hydro-lyase (cis-aconitate-forming), EC 4.2.1.3, 4.2.1.4
   H2O + cis-aconitate(3-) <-> citrate  (intracellular)
   Genes: MYCTH_2302623 or MYCTH_2309261
   KEGG R01325

11. pyruvate:ferredoxin 2-oxidoreductase (CoA-acetylating), EC 1.2.7.-, 1.2.7.1
   H(+) + CO(2) + reduced ferredoxin + acetyl-CoA(4-) <-> CoA + oxidized ferredoxin + pyruvate  (intracellular)
   Genes: MYCTH_2080603 or MYCTH_2297263 or MYCTH_2303832 or MYCTH_2309210
   KEGG R01196

12. 2-oxoglutarate:ferredoxin oxidoreductase (decarboxylating), EC 1.2.7.3
   2 H(+) + CO(2) + 2 reduced ferredoxin + succinyl-CoA(5-) <-> CoA + 2 oxidized ferredoxin + 2-oxoglutarate  (intracellular)
   Genes: MYCTH_2082917 or MYCTH_2309210 or MYCTH_2312383
   KEGG R01197

13. Isocitrate:NAD+ oxidoreductase (decarboxylating), EC 1.1.1.286, 1.1.1.41
   NAD(+) + isocitrate(3-) <-> NADH(2-) + CO(2) + 2-oxoglutarate  (intracellular)
   Genes: MYCTH_2132657 or MYCTH_2295514 or MYCTH_2307328
   KEGG R00709

14. GTP:oxaloacetate carboxy-lyase (adding GTP;phosphoenolpyruvate-forming), EC 4.1.1.32
   H(+) + oxaloacetate + GTP <-> CO(2) + GDP(2-) + phosphoenolpyruvate  (intracellular)
   Genes: MYCTH_2315623
   KEGG R00431

15. ITP:oxaloacetate carboxy-lyase (adding ITP; phosphoenolpyruvate-forming), EC 4.1.1.32, 4.1.1.49
   H(+) + CO(2) + phosphoenolpyruvate + IDP <-> ITP(3-) + oxaloacetate  (intracellular)
   Genes: MYCTH_2315623
   KEGG R00726

16. Succinate:CoA ligase (IDP-forming), EC 6.2.1.4
   H(+) + phosphate + IDP + succinyl-CoA(5-) <-> CoA + succinate(2-) + ITP(3-)  (intracellular)
   Genes: MYCTH_2296474 or MYCTH_2301810 or MYCTH_2312147
   KEGG R00727

17. Succinate:CoA ligase (ADP-forming), EC 6.2.1.4, 6.2.1.5
   ADP + phosphate + succinyl-CoA(5-) <-> CoA + succinate(2-) + ATP  (intracellular)
   Genes: MYCTH_2296474 or MYCTH_2301810 or MYCTH_2312147
   KEGG R00405

18. Succinate:CoA ligase (GDP-forming), EC 6.2.1.4
   H(+) + CoA + succinate(2-) + GTP <-> GDP(2-) + phosphate + succinyl-CoA(5-)  (intracellular)
   Genes: MYCTH_2296474 or MYCTH_2301810 or MYCTH_2312147
   KEGG R00432

19. succinyl-CoA:enzyme N6-(dihydrolipoyl)lysine S-succinyltransferase, EC 2.3.1.61
   dihydrolipoylprotein + succinyl-CoA(5-) <-> CoA + [Dihydrolipoyllysine-residue succinyltransferase] S-succinyldihydrolipoyllysine  (intracellular)
   Genes: MYCTH_2082917 or MYCTH_2309210 or MYCTH_2312383
   KEGG R02570

20. Succinate:ubiquinone oxidoreductase, EC 1.3.5.1
   succinate(2-) + Ubiquinone <-> Ubiquinol + fumarate(2-)  (intracellular)
   Genes: MYCTH_2294375 or MYCTH_2294679 or MYCTH_2295190 or MYCTH_79031
   KEGG R02164

21. (S)-malate hydro-lyase (fumarate-forming), EC 4.2.1.2
   H2O + fumarate(2-) <-> (S)-malate  (intracellular)
   Genes: MYCTH_2298064
   KEGG R01082

22. (S)-malate:NAD+ oxidoreductase, EC 1.1.1.299, 1.1.1.37, 1.1.1.38
   H(+) + NADH(2-) + oxaloacetate <-> NAD(+) + (S)-malate  (intracellular)
   Genes: MYCTH_2305575 or MYCTH_2315052
   KEGG R00342

23. enzyme N6-(dihydrolipoyl)lysine:NAD+ oxidoreductase, EC 1.8.1.4
   H(+) + NADH(2-) + Enzyme N6-(lipoyl)lysine <-> dihydrolipoylprotein + NAD(+)  (intracellular)
   Genes: MYCTH_2309210 or MYCTH_2082917 or MYCTH_2312383 or MYCTH_2296757 or MYCTH_2306503 or MYCTH_95158 or MYCTH_2080603 or MYCTH_2297263 or MYCTH_2303832
   KEGG R07618

24. Pyruvate:carbon-dioxide ligase (ADP-forming), EC 6.4.1.1
   pyruvate + ATP + bicarbonate <-> H(+) + oxaloacetate + ADP + phosphate  (intracellular)
   Genes: MYCTH_2295692
   KEGG R00344

25. Isocitrate:NADP+ oxidoreductase, EC 1.1.1.42
   H(+) + oxalatosuccinate(3-) + NADPH <-> NADP(+) + isocitrate(3-)  (intracellular)
   Genes: MYCTH_2307328 or MYCTH_2132657 or MYCTH_2295514
   KEGG R01899

26. isocitrate hydro-lyase (cis-aconitate-forming), EC 4.2.1.3
   H2O + cis-aconitate(3-) <-> isocitrate(3-)  (intracellular)
   Genes: MYCTH_2302623 or MYCTH_2309261
   KEGG R01900

Genes: MYCTH_2297263, MYCTH_2303832, MYCTH_2085059, MYCTH_2299597, MYCTH_2080603, MYCTH_2309210, MYCTH_2082917, MYCTH_2312383, MYCTH_2296757, MYCTH_2306503, MYCTH_95158, MYCTH_2315623, MYCTH_2296474, MYCTH_2301810, MYCTH_2312147, MYCTH_2307328, MYCTH_2132657, MYCTH_2295514, MYCTH_2312808, MYCTH_2316731, MYCTH_2311062, MYCTH_2312570, MYCTH_2294375, MYCTH_2294679, MYCTH_2295190, MYCTH_79031, MYCTH_2298064, MYCTH_2302623, MYCTH_2309261, MYCTH_2305575, MYCTH_2315052, MYCTH_2295692